Pathway: Fatty acid degradation - Brucella melitensis bv. 1 16M
KEGG pathway bme00071
Organism: Brucella melitensis bv. 1 16M (Prokaryotes > Bacteria > Alphaproteobacteria > Brucella)
Genes are placed on KEGG's reference pathway by orthology. The organism may not use every step.
Class: Metabolism > Lipid metabolism

beta-Oxidation (module M00087, partly present)
1. Palmitoyl-CoA => trans-Hexadec-2-enoyl-CoA. Palmitoyl-CoA + FAD <=> trans-Hexadec-2-enoyl-CoA + FADH2 (R01279, EC 1.3.8.7). Catalysed by acyl-CoA dehydrogenase: BMEII0492.
2. trans-Hexadec-2-enoyl-CoA <=> (S)-3-Hydroxyhexadecanoyl-CoA. (S)-3-Hydroxyhexadecanoyl-CoA <=> trans-Hexadec-2-enoyl-CoA + H2O (R04738, EC 4.2.1.17). Catalysed by enoyl-CoA hydratase: BMEI1945, BMEII0214, BMEII1021; 3-hydroxyacyl-CoA dehydrogenase / enoyl-CoA hydratase / 3-hydroxybutyryl-CoA epimerase: BMEII0497.
3. (S)-3-Hydroxyhexadecanoyl-CoA <=> 3-Oxopalmitoyl-CoA. (S)-3-Hydroxyhexadecanoyl-CoA + NAD+ <=> 3-Oxopalmitoyl-CoA + NADH + H+ (R04737, EC 1.1.1.35). Catalysed by 3-hydroxyacyl-CoA dehydrogenase / enoyl-CoA hydratase / 3-hydroxybutyryl-CoA epimerase: BMEII0497.
4. 3-Oxopalmitoyl-CoA <=> Tetradecanoyl-CoA + Acetyl-CoA. Reaction R03991. No gene is listed for this step.
5. Tetradecanoyl-CoA => trans-Tetradec-2-enoyl-CoA. Tetradecanoyl-CoA + FAD <=> trans-Tetradec-2-enoyl-CoA + FADH2 (R03990, EC 1.3.8.7). Catalysed by acyl-CoA dehydrogenase: BMEII0492.
6. trans-Tetradec-2-enoyl-CoA <=> (S)-3-Hydroxytetradecanoyl-CoA. (S)-3-Hydroxytetradecanoyl-CoA <=> trans-Tetradec-2-enoyl-CoA + H2O (R04740, EC 4.2.1.17). Catalysed by enoyl-CoA hydratase: BMEI1945, BMEII0214, BMEII1021; 3-hydroxyacyl-CoA dehydrogenase / enoyl-CoA hydratase / 3-hydroxybutyryl-CoA epimerase: BMEII0497.
7. (S)-3-Hydroxytetradecanoyl-CoA <=> 3-Oxotetradecanoyl-CoA. (S)-3-Hydroxytetradecanoyl-CoA + NAD+ <=> 3-Oxotetradecanoyl-CoA + NADH (R04739, EC 1.1.1.35). Catalysed by 3-hydroxyacyl-CoA dehydrogenase / enoyl-CoA hydratase / 3-hydroxybutyryl-CoA epimerase: BMEII0497.
8. 3-Oxotetradecanoyl-CoA <=> Lauroyl-CoA + Acetyl-CoA. Reaction R03858. No gene is listed for this step.
9. Lauroyl-CoA => 2-trans-Dodecenoyl-CoA. Lauroyl-CoA + FAD <=> 2-trans-Dodecenoyl-CoA + FADH2 (R03857, EC 1.3.8.7). Catalysed by acyl-CoA dehydrogenase: BMEII0492.
10. 2-trans-Dodecenoyl-CoA <=> (S)-3-Hydroxydodecanoyl-CoA. (S)-3-Hydroxydodecanoyl-CoA <=> 2-trans-Dodecenoyl-CoA + H2O (R04170, EC 4.2.1.17). Catalysed by enoyl-CoA hydratase: BMEI1945, BMEII0214, BMEII1021; 3-hydroxyacyl-CoA dehydrogenase / enoyl-CoA hydratase / 3-hydroxybutyryl-CoA epimerase: BMEII0497.
11. (S)-3-Hydroxydodecanoyl-CoA <=> 3-Oxododecanoyl-CoA. (S)-3-Hydroxydodecanoyl-CoA + NAD+ <=> 3-Oxododecanoyl-CoA + NADH + H+ (R04741, EC 1.1.1.35). Catalysed by 3-hydroxyacyl-CoA dehydrogenase / enoyl-CoA hydratase / 3-hydroxybutyryl-CoA epimerase: BMEII0497.
12. 3-Oxododecanoyl-CoA <=> Decanoyl-CoA + Acetyl-CoA. Reaction R04742. No gene is listed for this step.
13. Decanoyl-CoA => trans-Dec-2-enoyl-CoA. Decanoyl-CoA + FAD <=> trans-Dec-2-enoyl-CoA + FADH2 (R04754, EC 1.3.8.7). Catalysed by acyl-CoA dehydrogenase: BMEII0492.
14. trans-Dec-2-enoyl-CoA <=> (S)-Hydroxydecanoyl-CoA. (S)-Hydroxydecanoyl-CoA <=> trans-Dec-2-enoyl-CoA + H2O (R04744, EC 4.2.1.17). Catalysed by enoyl-CoA hydratase: BMEI1945, BMEII0214, BMEII1021; 3-hydroxyacyl-CoA dehydrogenase / enoyl-CoA hydratase / 3-hydroxybutyryl-CoA epimerase: BMEII0497.
15. (S)-Hydroxydecanoyl-CoA <=> 3-Oxodecanoyl-CoA. Reaction R04743. No gene is listed for this step.
16. 3-Oxodecanoyl-CoA <=> Octanoyl-CoA + Acetyl-CoA. Reaction R03778. No gene is listed for this step.
17. Octanoyl-CoA => trans-Oct-2-enoyl-CoA. Octanoyl-CoA + FAD <=> trans-Oct-2-enoyl-CoA + FADH2 (R03777, EC 1.3.8.7). Catalysed by acyl-CoA dehydrogenase: BMEII0492.
18. trans-Oct-2-enoyl-CoA <=> (S)-3-Hydroxyoctanoyl-CoA. (S)-3-Hydroxyoctanoyl-CoA <=> trans-Oct-2-enoyl-CoA + H2O (R04746, EC 4.2.1.17). Catalysed by enoyl-CoA hydratase: BMEI1945, BMEII0214, BMEII1021; 3-hydroxyacyl-CoA dehydrogenase / enoyl-CoA hydratase / 3-hydroxybutyryl-CoA epimerase: BMEII0497.
19. (S)-3-Hydroxyoctanoyl-CoA <=> 3-Oxooctanoyl-CoA. (S)-3-Hydroxyoctanoyl-CoA + NAD+ <=> 3-Oxooctanoyl-CoA + NADH + H+ (R04745, EC 1.1.1.35). Catalysed by 3-hydroxyacyl-CoA dehydrogenase / enoyl-CoA hydratase / 3-hydroxybutyryl-CoA epimerase: BMEII0497.
20. 3-Oxooctanoyl-CoA <=> Hexanoyl-CoA + Acetyl-CoA. Reaction R04747. No gene is listed for this step.
21. Hexanoyl-CoA => trans-Hex-2-enoyl-CoA. Hexanoyl-CoA + FAD <=> trans-Hex-2-enoyl-CoA + FADH2 (R04751, EC 1.3.8.1, 1.3.8.7). Catalysed by butyryl-CoA dehydrogenase: BMEII0818; acyl-CoA dehydrogenase: BMEII0492.
22. trans-Hex-2-enoyl-CoA <=> (S)-Hydroxyhexanoyl-CoA. (S)-Hydroxyhexanoyl-CoA <=> trans-Hex-2-enoyl-CoA + H2O (R04749, EC 4.2.1.17). Catalysed by enoyl-CoA hydratase: BMEI1945, BMEII0214, BMEII1021; 3-hydroxyacyl-CoA dehydrogenase / enoyl-CoA hydratase / 3-hydroxybutyryl-CoA epimerase: BMEII0497.
23. (S)-Hydroxyhexanoyl-CoA <=> 3-Oxohexanoyl-CoA. (S)-Hydroxyhexanoyl-CoA + NAD+ <=> 3-Oxohexanoyl-CoA + NADH + H+ (R04748, EC 1.1.1.35). Catalysed by 3-hydroxyacyl-CoA dehydrogenase / enoyl-CoA hydratase / 3-hydroxybutyryl-CoA epimerase: BMEII0497.
24. 3-Oxohexanoyl-CoA <=> Butanoyl-CoA + Acetyl-CoA. Acetyl-CoA + Butanoyl-CoA <=> CoA + 3-Oxohexanoyl-CoA (R01177, EC 2.3.1.9). Catalysed by acetyl-CoA C-acetyltransferase: BMEII0817, BMEI0274, BMEII0496.
25. Butanoyl-CoA => Crotonoyl-CoA. Butanoyl-CoA + FAD <=> FADH2 + Crotonoyl-CoA (R01175, EC 1.3.8.1, 1.3.8.7). Catalysed by butyryl-CoA dehydrogenase: BMEII0818; acyl-CoA dehydrogenase: BMEII0492.
26. Crotonoyl-CoA <=> (S)-3-Hydroxybutanoyl-CoA. (S)-3-Hydroxybutanoyl-CoA <=> Crotonoyl-CoA + H2O (R03026, EC 4.2.1.17). Catalysed by enoyl-CoA hydratase: BMEI1945, BMEII0214, BMEII1021; 3-hydroxyacyl-CoA dehydrogenase / enoyl-CoA hydratase / 3-hydroxybutyryl-CoA epimerase: BMEII0497.
27. (S)-3-Hydroxybutanoyl-CoA <=> Acetoacetyl-CoA. (S)-3-Hydroxybutanoyl-CoA + NAD+ <=> Acetoacetyl-CoA + NADH + H+ (R01975, EC 1.1.1.35). Catalysed by 3-hydroxyacyl-CoA dehydrogenase / enoyl-CoA hydratase / 3-hydroxybutyryl-CoA epimerase: BMEII0497.
28. Acetoacetyl-CoA <=> Acetyl-CoA. 2 Acetyl-CoA <=> CoA + Acetoacetyl-CoA (R00238, EC 2.3.1.9). Catalysed by acetyl-CoA C-acetyltransferase: BMEII0817, BMEI0274, BMEII0496.

Further reactions
- Hexadecanoic acid <=> Palmitoyl-CoA. ATP + Hexadecanoic acid + CoA <=> AMP + Palmitoyl-CoA + Diphosphate (R01280, EC 6.2.1.3). Catalysed by long-chain-fatty-acid---CoA ligase: BMEI1632.
- (S)-3-Hydroxybutanoyl-CoA <=> (R)-3-Hydroxybutanoyl-CoA (R03276, EC 5.1.2.3). Catalysed by 3-hydroxyacyl-CoA dehydrogenase / enoyl-CoA hydratase / 3-hydroxybutyryl-CoA epimerase: BMEII0497.
- Glutaryl-CoA => Crotonoyl-CoA. Glutaryl-CoA + FAD <=> FADH2 + Crotonoyl-CoA + CO2 (R02487, EC 1.3.8.6). Catalysed by glutaryl-CoA dehydrogenase: BMEI0897.
- Primary alcohol <=> Aldehyde. Primary alcohol + NAD+ <=> Aldehyde + NADH + H+ (R00623, EC 1.1.1.1). Catalysed by alcohol dehydrogenase: BMEI1114, BMEII0553; S-(hydroxymethyl)glutathione dehydrogenase / alcohol dehydrogenase: BMEI1819; alcohol dehydrogenase, propanol-preferring: BMEI1746, BMEI0925.
- Aldehyde <=> Fatty acid. Aldehyde + NAD+ + H2O <=> Fatty acid + NADH + H+ (R00631, EC 1.2.1.3). Catalysed by aldehyde dehydrogenase (NAD+): BMEII0124, BMEII0125, BMEII0141, BMEII0142, BMEII0242, BMEII0282, BMEII0608.
- Oxidized rubredoxin => Reduced rubredoxin. 2 Reduced rubredoxin + NAD+ + H+ <=> 2 Oxidized rubredoxin + NADH (R02000, EC 1.18.1.3). Catalysed by 3-phenylpropionate/trans-cinnamate dioxygenase ferredoxin reductase component: BMEII0557.

Modules complete in this genome
- beta-Oxidation, acyl-CoA synthesis (M00086)
